Organism: Digitaria exilis
Source: MapMan bin assignment (PLAZA 5.0)

Genes assigned to this bin (3):
- Dexi7A01G0018970
- DexiUA01G0026190
- Dexi7B01G0019760

MapMan bin: Amino acid metabolism > biosynthesis > glutamate family > histidine > imidazoleglycerol-phosphate dehydratase
Identifier: 4.1.1.2.6
Parent bin: Amino acid metabolism > biosynthesis > glutamate family > histidine
